MapMan bin: Phytohormone action > signalling peptides > NCRP (non-cysteine-rich-peptide) category > TDL-peptide activity > TDL-precursor polypeptide
Species: Tripterygium wilfordii
Database: MapMan bin assignment (PLAZA 5.0)
Identifier: 11.10.1.7.1
Parent bin: Phytohormone action > signalling peptides > NCRP (non-cysteine-rich-peptide) category > TDL-peptide activity

Genes assigned to this bin (2):
- TWI14G1223
- TWI23G0166
